Vesicle trafficking > post-Golgi trafficking > vacuolar protein sorting > lytic vacuole sorting receptor (VSR)
Setaria viridis, MapMan bin assignment (PLAZA 5.0)

Identifier: 22.3.3.1
Parent bin: Vesicle trafficking > post-Golgi trafficking > vacuolar protein sorting

Genes assigned to this bin (7):
LOC117863276 LOC117838133 LOC117837693 LOC117845555 LOC117863561 LOC117852298 LOC117833189
